Clusters of the STRING functional association network
Organism: Clostridium baratii
Each line gives the genes, then the name.

gpsA, engA, phoU, pstB, pstA, pstC, pstS, NPD11_RS08050, NPD11_RS08045, pgeF -> Phosphate ion transport, and Regulation of response to stress
phoU, pstB, pstA, pstC, pstS -> Phosphate ion transport
NPD11_RS06115, NPD11_RS06110, NPD11_RS06105, NPD11_RS06100, NPD11_RS06095, NPD11_RS06090, NPD11_RS06085, NPD11_RS06080, NPD11_RS06070, NPD11_RS06065, NPD11_RS06060, NPD11_RS06055, NPD11_RS06050, NPD11_RS06040, NPD11_RS06035, NPD11_RS06025 -> Mostly uncharacterized, incl. HIT domain, and Uncharacterized protein YczE/YyaS-like
NPD11_RS06115, NPD11_RS06110, NPD11_RS06105, NPD11_RS06100, NPD11_RS06095, NPD11_RS06090, NPD11_RS06085 -> Mixed, incl. WD40/YVTN repeat-like-containing domain superfamily, and Nucleophile aminohydrolases, N-terminal
NPD11_RS08995, plsX, NPD11_RS08955, rimM, trmD, rnhB -> Mixed, incl. RNA-DNA hybrid ribonuclease activity, and tRNA (guanine) methyltransferase activity
NPD11_RS06060, NPD11_RS06055, NPD11_RS06050, NPD11_RS06040, NPD11_RS06035, NPD11_RS06025 -> Mixed, incl. Uncharacterized protein YczE/YyaS-like, and L,D-transpeptidase catalytic domain
AQM59179.1, AQM59807.1, AQM61493.1, AQM59310.1, AQM59837.1, AQM58652.1, AQM59376.1, AQM61381.1, AQM60405.1, AQM60996.1, AQM59509.1, AQM59581.1, rbr3A-3, AQM59330.1, AQM58745.1, AQM60504.1, AQM60656.1, AQM59440.1, kdpA, kdpB, kdpC, AQM60227.1 -> Mixed, incl. Potassium transport, and PHP domain
AQM59179.1, AQM59807.1, AQM61493.1, AQM59310.1, AQM59837.1, AQM58652.1, AQM59376.1, AQM61381.1, AQM60405.1, AQM60996.1, AQM59509.1, AQM59581.1 -> Mixed, incl. PHP domain, and Activator
AQM59376.1, AQM61381.1, AQM60405.1, AQM60996.1, AQM59509.1, AQM59581.1 -> Mixed, incl. Activator, and Periplasmic sensor-like domain superfamily
AQM59807.1, AQM61493.1, AQM59310.1, AQM59837.1, AQM58652.1 -> Mixed, incl. Transcription regulator AsnC-like, and Beta-eliminating lyase
rbr3A-3, AQM59330.1, AQM58745.1, AQM60504.1, AQM60656.1, AQM59440.1, kdpA, kdpB, kdpC, AQM60227.1 -> Mixed, incl. Potassium transport, and UspA
AQM59330.1, AQM58745.1, AQM60504.1, AQM60656.1, AQM59440.1 -> Mixed, incl. Membrane organization, and PhoU-like domain superfamily
AQM58639.1, AQM60724.1, AQM59360.1, AQM59008.1, AQM59389.1, AQM60636.1, AQM60910.1, AQM60274.1, AQM59776.1, AQM58968.1, AQM59125.1, AQM60372.1, AQM59488.1, AQM59385.1, AQM59217.1, AQM61018.1, AQM58929.1, AQM59219.1, AQM60475.1, NPD11_RS07200, NPD11_RS07195, NPD11_RS06635, NPD11_684, NPD11_RS06630, NPD11_RS06625, NPD11_RS06620, NPD11_RS06615, NPD11_RS06610, NPD11_RS06600, NPD11_RS06595, NPD11_RS06590, NPD11_RS06465, NPD11_RS06460, NPD11_RS06455, NPD11_RS05555, NPD11_RS05550, NPD11_RS05545 -> Mixed, incl. MacB, ATP-binding domain, and FtsX-like permease family
AQM58639.1, AQM60724.1, AQM59125.1, AQM60372.1, AQM59488.1, AQM59385.1, AQM59217.1, AQM61018.1, AQM58929.1, AQM59219.1, AQM60475.1, NPD11_RS07200, NPD11_RS07195, NPD11_RS06635, NPD11_684, NPD11_RS06630, NPD11_RS06625, NPD11_RS06620, NPD11_RS06615, NPD11_RS06610, NPD11_RS06600, NPD11_RS06595, NPD11_RS06590, NPD11_RS06465, NPD11_RS06460, NPD11_RS06455, NPD11_RS05555, NPD11_RS05550, NPD11_RS05545 -> Mixed, incl. MacB, ATP-binding domain, and FtsX-like permease family
AQM58639.1, AQM60724.1, AQM59125.1, AQM60372.1, AQM59488.1, AQM59385.1, AQM59217.1, AQM61018.1, AQM58929.1, AQM59219.1, AQM60475.1, NPD11_RS07200, NPD11_RS07195, NPD11_RS06465, NPD11_RS06460, NPD11_RS06455, NPD11_RS05555, NPD11_RS05550, NPD11_RS05545 -> FtsX-like permease family, and MacB, ATP-binding domain
AQM58639.1, AQM60724.1, AQM59125.1, AQM60372.1, NPD11_RS07200, NPD11_RS07195, NPD11_RS06465, NPD11_RS06460, NPD11_RS06455, NPD11_RS05555, NPD11_RS05550, NPD11_RS05545 -> FtsX-like permease family, and MacB, ATP-binding domain
AQM59125.1, AQM60372.1, NPD11_RS06465, NPD11_RS06460, NPD11_RS06455 -> ABC3 transporter permease protein domain, and MacB, ATP-binding domain
AQM59488.1, AQM59385.1, AQM59217.1, AQM61018.1, AQM58929.1 -> Mixed, incl. YxeA-like superfamily, and ABC transporter permease protein, BceB-type
NPD11_RS06635, NPD11_684, NPD11_RS06630, NPD11_RS06625, NPD11_RS06620, NPD11_RS06615 -> Mixed, incl. NTF2-like domain superfamily, and MacB, ATP-binding domain
AQM59360.1, AQM59008.1, AQM59389.1, AQM60636.1, AQM60910.1, AQM60274.1, AQM59776.1, AQM58968.1 -> Mixed, incl. Butanol dehydrogenase-like, and Conserved hypothetical protein CHP03987
AQM59672.1, adh, NPD11_RS08555, NPD11_RS08550, NPD11_RS08545, NPD11_RS08540, NPD11_RS09595, NPD11_RS05760 -> Mixed, incl. VanW like protein, and Zinc-binding dehydrogenase
AQM59830.1, AQM60647.1, hprK, AQM58659.1, AQM59466.1, AQM60312.1, AQM58867.1, AQM60242.1, AQM60556.1, AQM60884.1, AQM58812.1 -> Mostly uncharacterized, incl. Peptidase M18, and HPr(Ser) kinase/phosphorylase-like, N-terminal domain superfamily
AQM60312.1, AQM58867.1, AQM60242.1, AQM60556.1, AQM60884.1, AQM58812.1 -> Mixed, incl. Cyclo-ligase activity, and Serine-type endopeptidase activity
AQM59830.1, AQM60647.1, hprK, AQM58659.1, AQM59466.1 -> Mixed, incl. Peptidase M18, and HPr(Ser) kinase/phosphorylase-like, N-terminal domain superfamily
AQM59254.1, AQM61167.1, rumA, AQM59938.1, AQM60258.1, AQM61145.1, AQM60802.1, AQM60286.1, AQM61259.1, recD2, AQM60224.1, AQM59148.1, AQM59422.1, AQM60261.1, AQM59954.1, AQM61230.1, AQM61327.1, AQM58970.1, AQM61199.1, AQM59404.1, AQM59814.1, AQM59035.1, NPD11_RS08910, NPD11_RS08905, dprA, AQM61379.1, NPD11_RS08150, NPD11_RS08145, NPD11_RS08135, NPD11_RS08130, NPD11_RS08125, NPD11_RS08120, NPD11_RS08115, NPD11_RS08110, NPD11_RS08105, NPD11_RS08100, NPD11_RS08090, NPD11_RS07700, NPD11_RS06525, NPD11_RS06520, NPD11_RS06515, pilO, NPD11_RS06505, pilM, NPD11_RS06495, NPD11_RS06490, NPD11_RS15750, NPD11_RS06480, NPD11_RS06475, NPD11_718, NPD11_RS05260, NPD11_RS05250 -> Mixed, incl. Secretion, and Prokaryotic N-terminal methylation motif
AQM60286.1, AQM61259.1, recD2, AQM60224.1, AQM59148.1, AQM59422.1, AQM60261.1, AQM59954.1, AQM61230.1, AQM61327.1, AQM58970.1, AQM61199.1, AQM59404.1, AQM59814.1, AQM59035.1, NPD11_RS08910, NPD11_RS08905, dprA, AQM61379.1, NPD11_RS08150, NPD11_RS08145, NPD11_RS08135, NPD11_RS08130, NPD11_RS08125, NPD11_RS08120, NPD11_RS08115, NPD11_RS08110, NPD11_RS08105, NPD11_RS08100, NPD11_RS08090, NPD11_RS07700, NPD11_RS06525, NPD11_RS06520, NPD11_RS06515, pilO, NPD11_RS06505, pilM, NPD11_RS06495, NPD11_RS06490, NPD11_RS15750, NPD11_RS06480, NPD11_RS06475, NPD11_718, NPD11_RS05260, NPD11_RS05250 -> Mixed, incl. Secretion, and Prokaryotic N-terminal methylation motif
AQM60286.1, AQM61259.1, recD2, AQM60224.1, AQM59148.1, AQM59422.1, AQM60261.1, AQM59954.1, AQM61230.1, AQM61327.1, AQM58970.1, AQM61199.1, AQM59404.1, AQM59814.1, AQM59035.1, NPD11_RS08910, NPD11_RS08905, dprA, AQM61379.1, NPD11_RS07700, NPD11_RS06525, NPD11_RS06520, NPD11_RS06515, pilO, NPD11_RS06505, pilM, NPD11_RS06495, NPD11_RS06490, NPD11_RS15750, NPD11_RS06480, NPD11_RS06475, NPD11_718, NPD11_RS05260, NPD11_RS05250 -> Mixed, incl. Secretion, and Horizontal gene transfer
AQM59221.1, AQM60204.1, spoIID, AQM60452.1, atpC, atpD, atpG, atpA, atpH, atpF, atpE, atpB, AQM59398.1 -> Proton-transporting ATP synthase complex, and Actin
AQM59148.1, AQM59422.1, AQM60261.1, AQM59954.1, AQM61230.1, AQM61327.1, AQM58970.1, AQM61199.1, AQM59404.1, AQM59814.1, AQM59035.1, NPD11_RS07700, NPD11_RS06525, NPD11_RS06520, NPD11_RS06515, pilO, NPD11_RS06505, pilM, NPD11_RS06495, NPD11_RS06490, NPD11_RS15750, NPD11_RS06480, NPD11_RS06475, NPD11_718 -> Mixed, incl. Secretion, and Prokaryotic N-terminal methylation motif
AQM59422.1, AQM60261.1, AQM59954.1, AQM61230.1, AQM61327.1, AQM58970.1, AQM61199.1, AQM59404.1, AQM59814.1, AQM59035.1, NPD11_RS07700 -> Mixed, incl. Secretion, and Pilus organization
AQM60261.1, AQM59954.1, AQM61230.1, AQM61327.1, AQM58970.1 -> Prokaryotic N-terminal methylation site, and Pilus
AQM61199.1, AQM59404.1, AQM59814.1, AQM59035.1, NPD11_RS07700 -> Type II/IV secretion system protein, and Peptidase A24A, N-terminal
NPD11_RS06525, NPD11_RS06520, NPD11_RS06515, pilO, NPD11_RS06505, pilM, NPD11_RS06495, NPD11_RS06490, NPD11_RS15750, NPD11_RS06480, NPD11_RS06475 -> Mixed, incl. Prokaryotic N-terminal methylation motif, and Pilus
pilM, NPD11_RS06495, NPD11_RS06490, NPD11_RS15750, NPD11_RS06480, NPD11_RS06475 -> Protein transport across the cell outer membrane, and Pilus
NPD11_RS06525, NPD11_RS06520, NPD11_RS06515, pilO, NPD11_RS06505 -> Fimbrial assembly protein (PilN), and Prokaryotic N-terminal methylation motif
atpC, atpD, atpG, atpA, atpH, atpF -> Proton-transporting ATP synthase complex, catalytic core F(1)
AQM60286.1, AQM61259.1, recD2, AQM60224.1, NPD11_RS08910, NPD11_RS08905, dprA, AQM61379.1 -> Mixed, incl. Horizontal gene transfer, and UvrD-like helicase C-terminal domain
NPD11_RS08150, NPD11_RS08145, NPD11_RS08135, NPD11_RS08130, NPD11_RS08125, NPD11_RS08120, NPD11_RS08115, NPD11_RS08110, NPD11_RS08105, NPD11_RS08100, NPD11_RS08090 -> Mixed, incl. Prokaryotic N-terminal methylation site, and Secretion
NPD11_RS08130, NPD11_RS08125, NPD11_RS08120, NPD11_RS08115, NPD11_RS08110, NPD11_RS08105 -> Mixed, incl. Prokaryotic N-terminal methylation site, and GspF/PilC family
rumA, AQM59938.1, AQM60258.1, AQM61145.1, AQM60802.1 -> Mixed, incl. Met-10+ like-protein, and Penicillin-binding protein 5, C-terminal domain
